Clusters of the STRING functional association network
Organism: Phaseolus vulgaris

Mixed, incl. Phenylcoumaran benzylic ether reductase-like, and Arachidonate production from DAG: V7AEY5_PHAVU, V7AG60_PHAVU, V7AJV1_PHAVU, V7ALH4_PHAVU, V7AP17_PHAVU, V7APK2_PHAVU, V7AQ08_PHAVU, V7AQY5_PHAVU, V7AS73_PHAVU, V7B182_PHAVU, V7BRZ7_PHAVU, V7BUJ7_PHAVU, V7BUM3_PHAVU, V7BVY5_PHAVU, V7BX94_PHAVU, V7C8R5_PHAVU, V7CB30_PHAVU, V7CF68_PHAVU, V7CHP1_PHAVU, V7CJ74_PHAVU, V7CJ80_PHAVU, V7CJD3_PHAVU, V7CLU4_PHAVU
Phenylcoumaran benzylic ether reductase-like, and PUB domain: V7AEY5_PHAVU, V7AG60_PHAVU, V7AJV1_PHAVU, V7ALH4_PHAVU, V7APK2_PHAVU, V7AQY5_PHAVU, V7BRZ7_PHAVU, V7BUJ7_PHAVU, V7BUM3_PHAVU, V7BVY5_PHAVU, V7C8R5_PHAVU, V7CJ80_PHAVU
ATP-dependent protein folding chaperone, and DnaJ domain, conserved site: V7AEM1_PHAVU, V7AF62_PHAVU, V7AFC8_PHAVU, V7AK33_PHAVU, V7ALM9_PHAVU, V7AQ74_PHAVU, V7ASA8_PHAVU, V7ASC6_PHAVU, V7ASE6_PHAVU, V7ASW9_PHAVU, V7AT61_PHAVU, V7ATB2_PHAVU, V7AXK6_PHAVU, V7AYC1_PHAVU, V7AYG6_PHAVU, V7B002_PHAVU, V7B0A5_PHAVU, V7B104_PHAVU, V7B114_PHAVU, V7B2X6_PHAVU, V7B2Y0_PHAVU, V7B7S8_PHAVU, V7B7W2_PHAVU, V7B9E2_PHAVU, V7BCS6_PHAVU, V7BCW9_PHAVU, V7BEC0_PHAVU, V7BFT8_PHAVU, V7BHP9_PHAVU, V7BIK9_PHAVU, V7BMP2_PHAVU, V7BMT2_PHAVU, V7BN24_PHAVU, V7BRD9_PHAVU, V7BTD9_PHAVU, V7BTF5_PHAVU, V7BU59_PHAVU, V7BVG6_PHAVU, V7BWH1_PHAVU, V7BXL6_PHAVU, V7BZX7_PHAVU, V7C0C9_PHAVU, V7C2F3_PHAVU, V7C4W1_PHAVU, V7C6Z7_PHAVU, V7C8K0_PHAVU, V7CB25_PHAVU, V7CBP4_PHAVU, V7CHQ2_PHAVU, V7CI05_PHAVU, V7CI28_PHAVU, V7CM26_PHAVU, V7CQR1_PHAVU, V7CQZ2_PHAVU, V7CT55_PHAVU, V7CV48_PHAVU, V7CX94_PHAVU, V7CYH9_PHAVU, V7CZ55_PHAVU, V7D1W2_PHAVU
PUB domain, and Hexose transmembrane transporter activity: V7AJV1_PHAVU, V7ALH4_PHAVU, V7BUJ7_PHAVU, V7BVY5_PHAVU, V7C8R5_PHAVU
ATP-dependent protein folding chaperone, and GrpE: V7AFC8_PHAVU, V7AQ74_PHAVU, V7ASC6_PHAVU, V7ASE6_PHAVU, V7ASW9_PHAVU, V7AYC1_PHAVU, V7AYG6_PHAVU, V7B0A5_PHAVU, V7B114_PHAVU, V7B7S8_PHAVU, V7B7W2_PHAVU, V7BCS6_PHAVU, V7BCW9_PHAVU, V7BEC0_PHAVU, V7BHP9_PHAVU, V7BIK9_PHAVU, V7BMT2_PHAVU, V7BN24_PHAVU, V7BRD9_PHAVU, V7BTD9_PHAVU, V7BTF5_PHAVU, V7BU59_PHAVU, V7BWH1_PHAVU, V7C2F3_PHAVU, V7C6Z7_PHAVU, V7CB25_PHAVU, V7CI05_PHAVU, V7CI28_PHAVU, V7CM26_PHAVU, V7CQR1_PHAVU, V7CQZ2_PHAVU, V7CT55_PHAVU, V7CV48_PHAVU, V7CX94_PHAVU, V7D1W2_PHAVU
Mixed, incl. Pollen receptor-like kinase 1-6/SFR4-like, and Lipase 3 N-terminal region: V7AP17_PHAVU, V7AQ08_PHAVU, V7AS73_PHAVU, V7B182_PHAVU, V7BX94_PHAVU, V7CB30_PHAVU, V7CF68_PHAVU, V7CHP1_PHAVU, V7CJ74_PHAVU, V7CJD3_PHAVU
Lipase 3 N-terminal region, and Pollen receptor-like kinase 1-6/SFR4-like: V7AP17_PHAVU, V7AS73_PHAVU, V7B182_PHAVU, V7CB30_PHAVU, V7CHP1_PHAVU
Mixed, incl. Chaperonin Cpn60/GroEL, and GroES chaperonin family: V7AFC8_PHAVU, V7AQ74_PHAVU, V7ASC6_PHAVU, V7ASE6_PHAVU, V7ASW9_PHAVU, V7AYC1_PHAVU, V7AYG6_PHAVU, V7B7S8_PHAVU, V7BCW9_PHAVU, V7BEC0_PHAVU, V7BHP9_PHAVU, V7BMT2_PHAVU, V7BRD9_PHAVU, V7BTD9_PHAVU, V7BTF5_PHAVU, V7BU59_PHAVU, V7CB25_PHAVU, V7CI05_PHAVU, V7CI28_PHAVU, V7CM26_PHAVU, V7CQZ2_PHAVU, V7CV48_PHAVU, V7CX94_PHAVU, V7D1W2_PHAVU
Sulfotransferase domain, and Glycosyl transferase CAP10 domain: V7AG87_PHAVU, V7AK94_PHAVU, V7ANA8_PHAVU, V7ANS5_PHAVU, V7BWZ1_PHAVU, V7C294_PHAVU, V7CRX4_PHAVU
Mixed, incl. Dymeclin, and Ribonuclease H2 subunit B: V7AU94_PHAVU, V7AV16_PHAVU, V7AY29_PHAVU, V7AYM7_PHAVU, V7B614_PHAVU, V7BBW0_PHAVU, V7BL08_PHAVU, V7BLK3_PHAVU, V7BTY2_PHAVU, V7BW23_PHAVU, V7CD82_PHAVU, V7CNS8_PHAVU, V7CXW4_PHAVU, V7CY95_PHAVU, V7CYY1_PHAVU
Mixed, incl. Dymeclin, and Chaperone protein AtJ6-like: V7BBW0_PHAVU, V7BL08_PHAVU, V7BLK3_PHAVU, V7BTY2_PHAVU, V7BW23_PHAVU, V7CNS8_PHAVU, V7CY95_PHAVU
Mixed, incl. GrpE, and Chaperone DnaK: V7AFC8_PHAVU, V7AQ74_PHAVU, V7ASC6_PHAVU, V7ASE6_PHAVU, V7ASW9_PHAVU, V7AYC1_PHAVU, V7AYG6_PHAVU, V7BCW9_PHAVU, V7BMT2_PHAVU, V7BRD9_PHAVU, V7BTD9_PHAVU, V7BTF5_PHAVU, V7BU59_PHAVU, V7CB25_PHAVU, V7CM26_PHAVU, V7CQZ2_PHAVU, V7CX94_PHAVU, V7D1W2_PHAVU
Ribonuclease H2 subunit B, and Ribonuclease H2 complex: V7AU94_PHAVU, V7AV16_PHAVU, V7AY29_PHAVU, V7CD82_PHAVU, V7CXW4_PHAVU
Chaperone DnaK, and Chaperonin Cpn60, conserved site: V7ASE6_PHAVU, V7AYC1_PHAVU, V7BTD9_PHAVU, V7BTF5_PHAVU, V7CM26_PHAVU
Mixed, incl. OTU-like cysteine protease, and Transport of nucleotide sugars: V7AFE9_PHAVU, V7AHJ9_PHAVU, V7AK22_PHAVU, V7AMU3_PHAVU, V7AP19_PHAVU, V7AP26_PHAVU, V7ASM1_PHAVU, V7ATU8_PHAVU, V7AUZ9_PHAVU, V7AWE6_PHAVU, V7AXM2_PHAVU, V7AXR8_PHAVU, V7AYB3_PHAVU, V7AYE3_PHAVU, V7B3S6_PHAVU, V7B8W1_PHAVU, V7B9R8_PHAVU, V7B9V1_PHAVU, V7BCN4_PHAVU, V7BD79_PHAVU, V7BDA3_PHAVU, V7BEV9_PHAVU, V7BFL1_PHAVU, V7BFV6_PHAVU, V7BGZ4_PHAVU, V7BK33_PHAVU, V7BK74_PHAVU, V7BK85_PHAVU, V7BLN5_PHAVU, V7BM62_PHAVU, V7BMW8_PHAVU, V7BQH9_PHAVU, V7BQR0_PHAVU, V7BRS1_PHAVU, V7BTD3_PHAVU, V7BYU0_PHAVU, V7BYZ7_PHAVU, V7C1X7_PHAVU, V7C1Y1_PHAVU, V7C2T9_PHAVU, V7C4J4_PHAVU, V7C5H0_PHAVU, V7C980_PHAVU, V7C9S5_PHAVU, V7CBP7_PHAVU, V7CF51_PHAVU, V7CFQ9_PHAVU, V7CFT5_PHAVU, V7CSP6_PHAVU, V7CUU1_PHAVU, V7CV08_PHAVU, V7CWY4_PHAVU, V7CXC7_PHAVU, V7CZ39_PHAVU, V7CZY0_PHAVU, V7D1I7_PHAVU, V7D228_PHAVU
Mixed, incl. Transport of nucleotide sugars, and Triose phosphate transport: V7AMU3_PHAVU, V7AP19_PHAVU, V7ASM1_PHAVU, V7ATU8_PHAVU, V7AUZ9_PHAVU, V7AWE6_PHAVU, V7AXM2_PHAVU, V7AXR8_PHAVU, V7AYB3_PHAVU, V7AYE3_PHAVU, V7B3S6_PHAVU, V7B8W1_PHAVU, V7B9R8_PHAVU, V7B9V1_PHAVU, V7BK33_PHAVU, V7BK85_PHAVU, V7BMW8_PHAVU, V7BQH9_PHAVU, V7BQR0_PHAVU, V7BRS1_PHAVU, V7BTD3_PHAVU, V7BYU0_PHAVU, V7BYZ7_PHAVU, V7C1X7_PHAVU, V7C1Y1_PHAVU, V7C4J4_PHAVU, V7C5H0_PHAVU, V7C980_PHAVU, V7C9S5_PHAVU, V7CBP7_PHAVU, V7CFT5_PHAVU, V7CSP6_PHAVU, V7CUU1_PHAVU, V7CV08_PHAVU
Mixed, incl. Transport of nucleotide sugars, and Ancient conserved domain protein family: V7AMU3_PHAVU, V7AP19_PHAVU, V7ASM1_PHAVU, V7ATU8_PHAVU, V7AUZ9_PHAVU, V7AXM2_PHAVU, V7AXR8_PHAVU, V7AYE3_PHAVU, V7B3S6_PHAVU, V7B9R8_PHAVU, V7B9V1_PHAVU, V7BK33_PHAVU, V7BK85_PHAVU, V7BQH9_PHAVU, V7BQR0_PHAVU, V7BTD3_PHAVU, V7BYU0_PHAVU, V7BYZ7_PHAVU, V7C1X7_PHAVU, V7C1Y1_PHAVU, V7C4J4_PHAVU, V7C5H0_PHAVU, V7C9S5_PHAVU, V7CBP7_PHAVU, V7CFT5_PHAVU, V7CSP6_PHAVU, V7CUU1_PHAVU, V7CV08_PHAVU
Transport of nucleotide sugars, and Solute carrier family 35 member SLC35F1/F2/F6: V7AMU3_PHAVU, V7ATU8_PHAVU, V7AUZ9_PHAVU, V7AXM2_PHAVU, V7B3S6_PHAVU, V7B9R8_PHAVU, V7B9V1_PHAVU, V7BK33_PHAVU, V7BK85_PHAVU, V7BQH9_PHAVU, V7BQR0_PHAVU, V7BTD3_PHAVU, V7BYZ7_PHAVU, V7CBP7_PHAVU, V7CFT5_PHAVU, V7CSP6_PHAVU, V7CUU1_PHAVU, V7CV08_PHAVU
Transport of nucleotide sugars, and Solute carrier family 35 member SLC35F1/F2/F6: V7AMU3_PHAVU, V7ATU8_PHAVU, V7AUZ9_PHAVU, V7AXM2_PHAVU, V7B3S6_PHAVU, V7B9V1_PHAVU, V7BK33_PHAVU, V7BK85_PHAVU, V7BQH9_PHAVU, V7BQR0_PHAVU, V7BTD3_PHAVU, V7BYZ7_PHAVU, V7CV08_PHAVU
SLC35B1-4/HUT1, and Solute carrier family 35 member SLC35F1/F2/F6: V7AMU3_PHAVU, V7B3S6_PHAVU, V7BK85_PHAVU, V7BYZ7_PHAVU, V7CV08_PHAVU
Mixed, incl. Ancient conserved domain protein family, and GDP-fucose transmembrane transport: V7AP19_PHAVU, V7ASM1_PHAVU, V7AXR8_PHAVU, V7AYE3_PHAVU, V7BYU0_PHAVU, V7C1X7_PHAVU, V7C1Y1_PHAVU, V7C4J4_PHAVU, V7C5H0_PHAVU, V7C9S5_PHAVU
Ancient conserved domain protein family, and Transport of nucleotide sugars: V7ASM1_PHAVU, V7AYE3_PHAVU, V7C1X7_PHAVU, V7C4J4_PHAVU, V7C5H0_PHAVU
Triose phosphate transport, and UDP-xylose transmembrane transport: V7AWE6_PHAVU, V7AYB3_PHAVU, V7B8W1_PHAVU, V7BMW8_PHAVU, V7BRS1_PHAVU
OTU-like cysteine protease, and Josephin: V7AHJ9_PHAVU, V7AK22_PHAVU, V7AP26_PHAVU, V7BCN4_PHAVU, V7BD79_PHAVU, V7BDA3_PHAVU, V7BEV9_PHAVU, V7BFL1_PHAVU, V7BFV6_PHAVU, V7BGZ4_PHAVU, V7BK74_PHAVU, V7BLN5_PHAVU, V7BM62_PHAVU, V7C2T9_PHAVU, V7CF51_PHAVU, V7CFQ9_PHAVU, V7CWY4_PHAVU, V7CXC7_PHAVU, V7CZ39_PHAVU, V7CZY0_PHAVU, V7D1I7_PHAVU, V7D228_PHAVU
OTU-like cysteine protease, and Josephin: V7AHJ9_PHAVU, V7AK22_PHAVU, V7AP26_PHAVU, V7BCN4_PHAVU, V7BEV9_PHAVU, V7BFL1_PHAVU, V7BFV6_PHAVU, V7BGZ4_PHAVU, V7BK74_PHAVU, V7BLN5_PHAVU, V7BM62_PHAVU, V7C2T9_PHAVU, V7CF51_PHAVU, V7CWY4_PHAVU, V7CXC7_PHAVU, V7CZ39_PHAVU, V7D1I7_PHAVU
OTU-like cysteine protease: V7AHJ9_PHAVU, V7AK22_PHAVU, V7AP26_PHAVU, V7BCN4_PHAVU, V7BLN5_PHAVU, V7BM62_PHAVU, V7C2T9_PHAVU, V7CF51_PHAVU, V7CWY4_PHAVU, V7D1I7_PHAVU
OTU-like cysteine protease, and Josephin: V7AHJ9_PHAVU, V7AK22_PHAVU, V7BCN4_PHAVU, V7BM62_PHAVU, V7CF51_PHAVU
Mixed, incl. Thioredoxin-like 3-1/3-2, and Surfactant metabolism: V7BEV9_PHAVU, V7BGZ4_PHAVU, V7BK74_PHAVU, V7CXC7_PHAVU, V7CZ39_PHAVU
Mixed, incl. Lanthionine synthetase C-like, and Lys48-specific deubiquitinase activity: V7BD79_PHAVU, V7BDA3_PHAVU, V7CFQ9_PHAVU, V7CZY0_PHAVU, V7D228_PHAVU
Cation/H+ exchanger, and Ion channel CASTOR/POLLUX/SYM8-like: V7ADE2_PHAVU, V7ADS2_PHAVU, V7AIP6_PHAVU, V7AMZ9_PHAVU, V7AN84_PHAVU, V7AQY1_PHAVU, V7ATY3_PHAVU, V7AWK4_PHAVU, V7AYW5_PHAVU, V7AZI9_PHAVU, V7B1W1_PHAVU, V7B687_PHAVU, V7B928_PHAVU, V7BBU3_PHAVU, V7BDI3_PHAVU, V7BHD5_PHAVU, V7BIN2_PHAVU, V7BJX6_PHAVU, V7BL76_PHAVU, V7BLH7_PHAVU, V7BM94_PHAVU, V7BMC0_PHAVU, V7BP69_PHAVU, V7BP73_PHAVU, V7BQG9_PHAVU, V7BRC9_PHAVU, V7BSX4_PHAVU, V7BUA4_PHAVU, V7BUK7_PHAVU, V7BV52_PHAVU, V7BVB9_PHAVU, V7C145_PHAVU, V7C1V0_PHAVU, V7C7U7_PHAVU, V7C8J7_PHAVU, V7C9Y0_PHAVU, V7CBP0_PHAVU, V7CDV1_PHAVU, V7CI86_PHAVU, V7CL84_PHAVU, V7CMF7_PHAVU, V7CPC0_PHAVU, V7CSJ4_PHAVU, V7CUN0_PHAVU, V7CVM8_PHAVU, V7CXE3_PHAVU, V7CZH6_PHAVU, V7D086_PHAVU, V7D0H8_PHAVU, V7D112_PHAVU, V7D1M2_PHAVU, V7D230_PHAVU, V7D2S7_PHAVU
Cation/H+ exchanger, and Ion channel CASTOR/POLLUX/SYM8-like: V7ADE2_PHAVU, V7ADS2_PHAVU, V7AIP6_PHAVU, V7ATY3_PHAVU, V7AWK4_PHAVU, V7AYW5_PHAVU, V7AZI9_PHAVU, V7B687_PHAVU, V7B928_PHAVU, V7BBU3_PHAVU, V7BDI3_PHAVU, V7BHD5_PHAVU, V7BIN2_PHAVU, V7BJX6_PHAVU, V7BL76_PHAVU, V7BLH7_PHAVU, V7BM94_PHAVU, V7BMC0_PHAVU, V7BP69_PHAVU, V7BQG9_PHAVU, V7BRC9_PHAVU, V7BUK7_PHAVU, V7BV52_PHAVU, V7BVB9_PHAVU, V7C145_PHAVU, V7C1V0_PHAVU, V7C7U7_PHAVU, V7C8J7_PHAVU, V7CBP0_PHAVU, V7CL84_PHAVU, V7CMF7_PHAVU, V7CVM8_PHAVU, V7CXE3_PHAVU, V7CZH6_PHAVU, V7D086_PHAVU, V7D112_PHAVU, V7D1M2_PHAVU, V7D230_PHAVU, V7D2S7_PHAVU
Cation/H+ exchanger, and Universal stress protein A family: V7ADE2_PHAVU, V7ADS2_PHAVU, V7ATY3_PHAVU, V7AYW5_PHAVU, V7B687_PHAVU, V7B928_PHAVU, V7BBU3_PHAVU, V7BIN2_PHAVU, V7BJX6_PHAVU, V7BL76_PHAVU, V7BM94_PHAVU, V7BMC0_PHAVU, V7BP69_PHAVU, V7BQG9_PHAVU, V7BV52_PHAVU, V7C145_PHAVU, V7C1V0_PHAVU, V7C7U7_PHAVU, V7C8J7_PHAVU, V7CMF7_PHAVU, V7CVM8_PHAVU, V7CXE3_PHAVU, V7CZH6_PHAVU, V7D086_PHAVU, V7D112_PHAVU, V7D1M2_PHAVU, V7D230_PHAVU, V7D2S7_PHAVU
Cation/H+ exchanger, and Universal stress protein A family: V7ATY3_PHAVU, V7AYW5_PHAVU, V7B928_PHAVU, V7BBU3_PHAVU, V7BIN2_PHAVU, V7C145_PHAVU, V7C7U7_PHAVU, V7CVM8_PHAVU, V7CXE3_PHAVU, V7CZH6_PHAVU, V7D1M2_PHAVU, V7D2S7_PHAVU
Universal stress protein A family, and Cation/H+ exchanger: V7BBU3_PHAVU, V7BIN2_PHAVU, V7C7U7_PHAVU, V7CXE3_PHAVU, V7CZH6_PHAVU, V7D2S7_PHAVU
Mixed, incl. Chaperone DnaK, and Immunoglobulin-like domain: V7ASW9_PHAVU, V7BRD9_PHAVU, V7BU59_PHAVU, V7CQZ2_PHAVU, V7CX94_PHAVU, V7D1W2_PHAVU
Cation/H+ exchanger: V7ADE2_PHAVU, V7ADS2_PHAVU, V7B687_PHAVU, V7BM94_PHAVU, V7BMC0_PHAVU, V7BP69_PHAVU, V7BQG9_PHAVU, V7BV52_PHAVU, V7C8J7_PHAVU, V7D086_PHAVU
Cation/H+ exchanger: V7ADE2_PHAVU, V7ADS2_PHAVU, V7BMC0_PHAVU, V7BP69_PHAVU, V7D086_PHAVU
Cation/H+ exchanger: V7B687_PHAVU, V7BM94_PHAVU, V7BQG9_PHAVU, V7BV52_PHAVU, V7C8J7_PHAVU
CASTOR/POLLUX/SYM8 ion channel, conserved domain, and Cupin-like domain 8: V7AWK4_PHAVU, V7AZI9_PHAVU, V7BRC9_PHAVU, V7CBP0_PHAVU, V7CL84_PHAVU
Mixed, incl. TrkA-N domain, and K(+) efflux antiporter 4/5/6-like: V7AMZ9_PHAVU, V7AN84_PHAVU, V7AQY1_PHAVU, V7B1W1_PHAVU, V7BP73_PHAVU, V7BSX4_PHAVU, V7BUA4_PHAVU, V7C9Y0_PHAVU, V7CDV1_PHAVU, V7CI86_PHAVU, V7CPC0_PHAVU, V7CSJ4_PHAVU, V7CUN0_PHAVU, V7D0H8_PHAVU
